Carbohydrate-active enzymes of one genome, by CAZy family (locus or protein name [GenBank protein]).
Glycoside Hydrolases (GH) in 17 proteins; GlycosylTransferases (GT) in 25 proteins; Carbohydrate Esterases (CE) in 4 proteins; Carbohydrate-Binding Modules (CBM) in 2 proteins

GH1
  ACEN2D_04940 [XSE51182.1]
GH3
  ACEN2D_06610 [XSE49543.1]
GH13
  ACEN2D_09600 [XSE50057.1]
  ACEN2D_09625 (TreY) [XSE50062.1]
  ACEN2D_01445 [XSE50547.1]
GH25
  ACEN2D_05970 [XSE51322.1]
GH32
  ACEN2D_01715 [XSE50597.1]
GH65
  ACEN2D_04380 [XSE51079.1]
GH76
  ACEN2D_06870 [XSE49586.1]
GH77
  ACEN2D_08880 [XSE49931.1]
GH183
  ACEN2D_09865 [XSE50105.1]
GHnc
  ACEN2D_02540 (fragment) [XSE50753.1]
  ACEN2D_05785 (fragment) [XSE49399.1]
  ACEN2D_07915 [XSE49766.1]
  ACEN2D_02095 [XSE50667.1]
GT2
  ACEN2D_01305 [XSE50521.1]
  ACEN2D_05145 [XSE51212.1]
  ACEN2D_02995 [XSE50839.1]
  ACEN2D_10370 [XSE50194.1]
  ACEN2D_06215 [XSE51324.1]
  ACEN2D_04445 [XSE51091.1]
  ACEN2D_04450 [XSE51092.1]
GT4
  ACEN2D_04315 (MshA) [XSE51068.1]
  ACEN2D_01710 (GlgA) [XSE50596.1]
  ACEN2D_01285 [XSE50517.1]
  ACEN2D_04075 [XSE51027.1]
  ACEN2D_00085 [XSE50310.1]
  ACEN2D_09370 [XSE50016.1]
  ACEN2D_06575 [XSE49537.1]
GT20
  ACEN2D_07550 [XSE49711.1]
GT28
  ACEN2D_09495 (MurG) [XSE50037.1]
GT39
  ACEN2D_02575 [XSE51439.1]
GT51
  ACEN2D_05285 [XSE51314.1]
  ACEN2D_04670 [XSE51308.1]
GT53
  ACEN2D_06005 [XSE49440.1]
GT85
  ACEN2D_06010 [XSE49441.1]
GT87
  ACEN2D_05830 [XSE49406.1]
  ACEN2D_01000 [XSE50465.1]
GT119
  ACEN2D_09490 [XSE50036.1]
  ACEN2D_05605 [XSE49370.1]
CE1
  ACEN2D_06335 [XSE49493.1]
  ACEN2D_06345 [XSE49495.1]
CE14
  ACEN2D_02020 (McA) [XSE50654.1]
  ACEN2D_01775 (MshB) [XSE50609.1]
CBM48+GH13
  ACEN2D_09640 (GlgX) [XSE50065.1]
  ACEN2D_01450 (GlgB) [XSE50548.1]

The entry described above is Corynebacterium auriscanis 22KM0841.